# Plcb4
Organism: Mus musculus (translated from human by orthology)
Identifier: Q91UZ1

Regulation collected from pathway and interaction resources:
1. Signalling regulators without a cited paper, each activates Plcb4: Gna11, Gna14, Gna15, Gnaq [KEGG-MEDICUS, Wang]; Gnai1, Gnai2, Gnai3, Gnao1, Gnb1, Gnb2, Gnb3, Gnb4, Gnb5, Gng10, Gng11, Gng12, Gng13, Gng2, Gng3, Gng4, Gng5, Gng5c, Gng7, Gng8, Gngt1, Gngt2, Neurod1 [Wang]
2. E2f4 (Transcription factor E2F4) regulates transcription of Plcb4 [HTRIdb; PMID 17531812]